4-aminobutanoate degradation in Lepidothrix coronata

Class: Amino-acid degradation. Proteins placed by automatic annotation (unreviewed entries).

Other members. Genes: ALDH5A1 (A0A6J0J0Q2)
